A KEGG organism pathway
Organism: Sphingomonas bisphenolicum (Prokaryotes > Bacteria > Alphaproteobacteria > Sphingomonas)
Genes are placed on KEGG's reference pathway by orthology. The organism may not use every step.

Reaction sequence 1 (genes listed for only part of it)
1. Tetrahydrofolate <=> 5,10-Methylenetetrahydrofolate. 5,10-Methylenetetrahydrofolate + Glycine + H2O <=> Tetrahydrofolate + L-Serine (R00945, EC 2.1.2.1). Catalysed by glycine hydroxymethyltransferase: glyA1 (SBA_ch1_29600).
2. 5,10-Methylenetetrahydrofolate <=> 5,10-Methenyltetrahydrofolate. 5,10-Methylenetetrahydrofolate + NADP+ <=> 5,10-Methenyltetrahydrofolate + NADPH (R01220, EC 1.5.1.5). Catalysed by methylenetetrahydrofolate dehydrogenase (NADP+) / methenyltetrahydrofolate cyclohydrolase: folD_1 (SBA_ch1_00570), folD_2 (SBA_ch1_19810), folD2 (SBA_ch2_3290), folD (SBA_ch2_5460).
3. 5,10-Methenyltetrahydrofolate <=> 10-Formyltetrahydrofolate. 5,10-Methenyltetrahydrofolate + H2O <=> 10-Formyltetrahydrofolate + H+ (R01655, EC 3.5.4.9). Catalysed by methylenetetrahydrofolate dehydrogenase (NADP+) / methenyltetrahydrofolate cyclohydrolase: folD_1, folD_2, folD2, folD.
4. 10-Formyltetrahydrofolate <=> Tetrahydrofolate. Reaction R00943. No gene is listed for this step.

Reaction sequence 2 (genes listed for only part of it)
1. L-Methionine => S-Adenosyl-L-methionine. Orthophosphate + Diphosphate + S-Adenosyl-L-methionine <=> ATP + L-Methionine + H2O (R00177, EC 2.5.1.6). Catalysed by S-adenosylmethionine synthetase: metK (SBA_ch1_20140).
2. S-Adenosyl-L-methionine => S-Adenosyl-L-homocysteine. Reaction R04858. No gene is listed for this step.
3. S-Adenosyl-L-homocysteine => L-Homocysteine. S-Adenosyl-L-homocysteine + H2O <=> Adenosine + L-Homocysteine (R00192, EC 3.13.2.1). Catalysed by adenosylhomocysteinase: ahcY (SBA_ch1_24480).
4. L-Serine + L-Homocysteine => L-Cystathionine. Reaction R01290. No gene is listed for this step.

Further reactions
- 5-Methyltetrahydrofolate <=> Tetrahydrofolate. 5-Methyltetrahydrofolate + L-Homocysteine <=> Tetrahydrofolate + L-Methionine (R00946, EC 2.1.1.13). Catalysed by 5-methyltetrahydrofolate--homocysteine methyltransferase: SBA_ch1_13210, SBA_ch1_13220.
- Tetrahydrofolate <=> 5,10-Methylenetetrahydrofolate. [Protein]-S8-aminomethyldihydrolipoyllysine + Tetrahydrofolate <=> Dihydrolipoylprotein + 5,10-Methylenetetrahydrofolate + Ammonia (R04125, EC 2.1.2.10). Catalysed by glycine cleavage system T protein (aminomethyltransferase): SBA_ch1_34910.
- 5,10-Methylenetetrahydrofolate <=> Dihydrofolate. dUMP + 5,10-Methylenetetrahydrofolate <=> Dihydrofolate + dTMP (R02101, EC 2.1.1.45). Catalysed by thymidylate synthase: thyA (SBA_ch1_22520).
- Dihydrofolate <=> Tetrahydrofolate. Tetrahydrofolate + NAD+ <=> Dihydrofolate + NADH + H+ (R00936, EC 1.5.1.3). Catalysed by dihydrofolate reductase: folA (SBA_ch1_18360).
- Dihydrofolate <=> Tetrahydrofolate. Tetrahydrofolate + NADP+ <=> Dihydrofolate + NADPH + H+ (R00939, EC 1.5.1.3). Catalysed by dihydrofolate reductase: folA.
- 5,10-Methylenetetrahydrofolate => 5-Methyltetrahydrofolate. 5-Methyltetrahydrofolate + NAD+ <=> 5,10-Methylenetetrahydrofolate + NADH + H+ (R07168, EC 1.5.1.54). Catalysed by methylenetetrahydrofolate reductase (NADH): SBA_ch1_13200, metF (SBA_ch2_3270).
- 5,10-Methenyltetrahydrofolate => Folinic acid. Folinic acid <=> 5,10-Methenyltetrahydrofolate + H2O (R02300, EC 2.1.2.10). Catalysed by glycine cleavage system T protein (aminomethyltransferase): SBA_ch1_34910.
- Folinic acid => 5,10-Methenyltetrahydrofolate. ATP + Folinic acid + H+ <=> ADP + Orthophosphate + 5,10-Methenyltetrahydrofolate (R02301, EC 6.3.3.2). Catalysed by 5-formyltetrahydrofolate cyclo-ligase: SBA_ch1_22600.
- 5,10-Methenyltetrahydrofolate => Tetrahydrofolate. 5'-Phosphoribosylglycinamide + 5,10-Methenyltetrahydrofolate + H2O <=> 5'-Phosphoribosyl-N-formylglycinamide + Tetrahydrofolate (R04326, EC 2.1.2.2). Catalysed by phosphoribosylglycinamide formyltransferase 1: SBA_ch1_00680.
- 10-Formyltetrahydrofolate => Tetrahydrofolate. 10-Formyltetrahydrofolate + H2O <=> Formate + Tetrahydrofolate (R00944, EC 3.5.1.10). Catalysed by formyltetrahydrofolate deformylase: purU (SBA_ch1_19830), purU_1 (SBA_ch2_3280), purU_2 (SBA_ch2_5440).
- 10-Formyltetrahydrofolate <=> Tetrahydrofolate. 10-Formyltetrahydrofolate + 5'-Phosphoribosylglycinamide <=> Tetrahydrofolate + 5'-Phosphoribosyl-N-formylglycinamide (R04325, EC 2.1.2.2). Catalysed by phosphoribosylglycinamide formyltransferase 1: SBA_ch1_00680.
- 10-Formyltetrahydrofolate <=> Tetrahydrofolate. 10-Formyltetrahydrofolate + 1-(5'-Phosphoribosyl)-5-amino-4-imidazolecarboxamide <=> Tetrahydrofolate + 1-(5'-Phosphoribosyl)-5-formamido-4-imidazolecarboxamide (R04560, EC 2.1.2.3). Catalysed by phosphoribosylaminoimidazolecarboxamide formyltransferase / IMP cyclohydrolase: purH (SBA_ch1_07190).
- Folate => Tetrahydrofolate. Tetrahydrofolate + 2 NAD+ <=> Folate + 2 NADH + 2 H+ (R00937, EC 1.5.1.3). Catalysed by dihydrofolate reductase: folA.
- Folate => Tetrahydrofolate. Tetrahydrofolate + 2 NADP+ <=> Folate + 2 NADPH + 2 H+ (R00940, EC 1.5.1.3). Catalysed by dihydrofolate reductase: folA.
- Folate <=> Dihydrofolate. Dihydrofolate + NAD+ <=> Folate + NADH + H+ (R02235, EC 1.5.1.3). Catalysed by dihydrofolate reductase: folA.
- Folate <=> Dihydrofolate. Dihydrofolate + NADP+ <=> Folate + NADPH + H+ (R02236, EC 1.5.1.3). Catalysed by dihydrofolate reductase: folA.

Other genes on the map
- gcvPA (SBA_ch1_34890): putative glycine dehydrogenase (decarboxylating) subunit 1 [K00282; EC 1.4.4.2]
- gcvPB (SBA_ch1_34880): putative glycine dehydrogenase (decarboxylating) subunit 2 [K00283; EC 1.4.4.2]
- SBA_ch1_26220: dihydrolipoyl dehydrogenase [K00382; EC 1.8.1.4]
- SBA_ch1_33690: dihydrolipoyl dehydrogenase [K00382; EC 1.8.1.4]
- gcvH (SBA_ch1_34900): glycine cleavage system H protein [K02437]

The pathway described above: One carbon pool by folate - Sphingomonas bisphenolicum
KEGG pathway sbin00670
Class: Metabolism > Metabolism of cofactors and vitamins

Modules complete in this genome
- Glycine cleavage system (M00621)
